Pathway: Inositol phosphate metabolism - Borreliella burgdorferi ZS7
KEGG pathway bbz00562
Organism: Borreliella burgdorferi ZS7 (Prokaryotes > Bacteria > Spirochaetota > Borreliella)
Derived from the reference map by orthology, which does not show that the pathway is active here.
Class: Metabolism > Carbohydrate metabolism

Reactions:
  1D-myo-Inositol 3-phosphate => myo-Inositol. 1D-myo-Inositol 3-phosphate + H2O <=> myo-Inositol + Orthophosphate (R01187, EC 3.1.3.25). Catalysed by myo-inositol-1(or 4)-monophosphatase: BbuZS7_0532.
  Inositol 1-phosphate => myo-Inositol. Inositol 1-phosphate + H2O <=> myo-Inositol + Orthophosphate (R01185, EC 3.1.3.25). Catalysed by myo-inositol-1(or 4)-monophosphatase: BbuZS7_0532.
  Glycerone phosphate => D-Glyceraldehyde 3-phosphate. D-Glyceraldehyde 3-phosphate <=> Glycerone phosphate (R01015, EC 5.3.1.1). Catalysed by triosephosphate isomerase (TIM): tpiA (BbuZS7_0056).
  myo-Inositol 4-phosphate => myo-Inositol. myo-Inositol 4-phosphate + H2O <=> myo-Inositol + Orthophosphate (R01186, EC 3.1.3.25). Catalysed by myo-inositol-1(or 4)-monophosphatase: BbuZS7_0532.
